5-phospho-alpha-D-ribose 1-diphosphate biosynthesis in Tamaricihabitans halophyticus

Class: Metabolic intermediate biosynthesis. Proteins placed by automatic annotation (unreviewed entries).

Sub-pathway: 5-phospho-alpha-D-ribose 1-diphosphate from D-ribose 5-phosphate (route I)
Step 1 of 1: ribose-phosphate diphosphokinase (EC 2.7.6.1). Genes: prs (EV191_101309, A0A4V6NRF8)
  D-ribose 5-phosphate + ATP = 5-phospho-alpha-D-ribose 1-diphosphate + AMP + H(+) [RHEA:15609]
